EMBL GEMs Paracoccus zeaxanthinifaciens ATCC 21588: NAD Metabolism
Organism: Paracoccus zeaxanthinifaciens ATCC 21588
5 reactions and 3 genes.
The model file names no subsystems; reactions are grouped by the subsystem or pathway that their identifiers have in BiGG, VMH, KEGG or MetaCyc, so a group may be only a fragment of its pathway.

1. Nicotinate-mononucleotide adenylyltransferase, EC 6.3.5.1
   ATP + Deamino-NAD+ + L-Glutamine + H2O → AMP + L-Glutamate + H+ + NAD+ + Diphosphate  (cytosol)
   Genes: WP_022705886.1

2. Nicotinamide ribonucleotide phosphohydrolase, EC 3.1.3.5
   H2O + NMN → Phosphate + N Ribosylnicotinamide C11H15N2O5  (cytosol)
   Genes: WP_022708407.1

3. Purine nucleoside phosphorylase, EC 2.4.2.1
   Phosphate + N Ribosylnicotinamide C11H15N2O5 ⇌ H+ + Nicotinamide + Alpha-D-Ribose 1-phosphate  (cytosol)
   Genes: WP_022705735.1

4. Nucleotide phosphatase, EC 2.4.2.1
   H+ + Nicotinate + Alpha-D-Ribose 1-phosphate → Phosphate + Nicotinate D-ribonucleoside  (cytosol)

5. Nicotinate D-ribonucleotide synthase (ATP), EC 2.7.1.173
   ATP + Nicotinate D-ribonucleoside → ADP + H+ + Nicotinate D-ribonucleotide  (cytosol)
   Genes: WP_022708407.1